GDP-alpha-D-mannose biosynthesis in Orbus hercynius

Class: Nucleotide-sugar biosynthesis. Proteins placed by automatic annotation (unreviewed entries).

Sub-pathway: GDP-alpha-D-mannose from alpha-D-mannose 1-phosphate (GTP route)
Step 1 of 1: mannose-1-phosphate guanylyltransferase (EC 2.7.7.13). Genes: DES39_1902 (A0A495RCE3)
  alpha-D-mannose 1-phosphate + GTP + H(+) = GDP-alpha-D-mannose + diphosphate [RHEA:15229]
